MapMan bin: RNA biosynthesis > RNA polymerase III-dependent transcription > TFIIIb transcription factor complex > component BDP1
Species: Oryza sativa ssp. indica
Database: MapMan bin assignment (PLAZA 5.0)
Identifier: 15.4.3.2
Parent bin: RNA biosynthesis > RNA polymerase III-dependent transcription > TFIIIb transcription factor complex

Genes assigned to this bin (1):
- OsR498G0307346400.01
